# CYP2C18
Organism: Homo sapiens

Predicted complexes listed under this subunit:
- CYP2C9, CYP2C18 [hu.MAP]
- CYP2C8, CYP2C18 [hu.MAP3]
- CYP2C18, TMEM260 [hu.MAP2]
- CYP2C9, CYP2C18, CYP2C19 [hu.MAP3]
- CYP2C8, CYP2C18, CYP2C19 [hu.MAP3]
- CYP2C18, CYP2C19, SLC75A1 [hu.MAP3]
- CYP2C9, CYP2C18, CYP2C19, TMEM260 [hu.MAP2]
- CYP2C8, CYP2C18, SLC75A1, AACS, TMEM260 [hu.MAP3]
- CYP2C9, CYP2C18, CYP2C19, SLC75A1, TMEM260 [hu.MAP3]
- CYP2C8, CYP2C9, CYP2C18, CYP2C19, SLC75A1, AACS [hu.MAP3]
- CYP2C8, CYP2C9, CYP2C18, CYP2C19, SLC75A1, AACS, TMEM260 [hu.MAP3]